One subsystem of EMBL GEMs Streptomyces violens NRRL ISP 5597, a genome-scale metabolic model of Streptomyces violens NRRL ISP 5597: 23 reactions and 26 genes.
The model file names no subsystems; reactions are grouped by the subsystem or pathway that their identifiers have in BiGG, VMH, KEGG or MetaCyc, so a group may be only a fragment of its pathway.

- L-Aspartate + GTP + IMP -> N6-(1,2-Dicarboxyethyl)-AMP + GDP + 2 H+ + Phosphate in the cytosol. Adenylosuccinate synthase (EC 6.3.4.4), encoded by WP_030259051.1.
- N6-(1,2-Dicarboxyethyl)-AMP <-> AMP + Fumarate in the cytosol. Adenylsuccinate lyase (EC 4.3.2.2), encoded by WP_030261356.1.
- (S)-2-[5-Amino-1-(5-phospho-D-ribosyl)imidazole-4-carboxamido]succinate <-> 5-Amino-1-(5-Phospho-D-ribosyl)imidazole-4-carboxamide + Fumarate in the cytosol. Adenylosuccinate lyase (EC 4.3.2.2), encoded by WP_030261356.1.
- 10-Formyltetrahydrofolate + 5-Amino-1-(5-Phospho-D-ribosyl)imidazole-4-carboxamide <-> 5-Formamido-1-(5-phospho-D-ribosyl)imidazole-4-carboxamide + 5,6,7,8-Tetrahydrofolate in the cytosol. Phosphoribosylaminoimidazolecarboxamide formyltransferase (EC 2.1.2.3), encoded by WP_030254190.1.
- H2O + IMP <-> 5-Formamido-1-(5-phospho-D-ribosyl)imidazole-4-carboxamide in the cytosol. IMP cyclohydrolase (EC 3.5.4.10), encoded by WP_030254190.1.
- 10-Formyltetrahydrofolate + N1-(5-Phospho-D-ribosyl)glycinamide <-> N2-Formyl-N1-(5-phospho-D-ribosyl)glycinamide + H+ + 5,6,7,8-Tetrahydrofolate in the cytosol. Phosphoribosylglycinamide formyltransferase (EC 2.1.2.2), encoded by WP_030254191.1.
- ATP + N2-Formyl-N1-(5-phospho-D-ribosyl)glycinamide + L-Glutamine + H2O -> ADP + 2-(Formamido)-N1-(5-phospho-D-ribosyl)acetamidine + L-Glutamate + H+ + Phosphate in the cytosol. Phosphoribosylformylglycinamidine synthase (EC 6.3.5.3), encoded by WP_030259000.1 and WP_037959990.1.
- ATP + 2-(Formamido)-N1-(5-phospho-D-ribosyl)acetamidine -> ADP + 5-amino-1-(5-phospho-D-ribosyl)imidazole + 2 H+ + Phosphate in the cytosol. Phosphoribosylaminoimidazole synthase (EC 6.3.3.1), encoded by WP_030258987.1.
- 5-amino-1-(5-phospho-D-ribosyl)imidazole + ATP + Bicarbonate -> 5-phosphoribosyl-5-carboxyaminoimidazole + ADP + H+ + Phosphate in the cytosol. Phosphoribosylaminoimidazole carboxylase (EC 6.3.4.18), encoded by WP_030253393.1.
- 5-amino-1-(5-phospho-D-ribosyl)imidazole-4-carboxylate <-> 5-phosphoribosyl-5-carboxyaminoimidazole in the cytosol. Phosphoribosylaminoimidazole carboxylase (mutase rxn) (EC 5.4.99.18), encoded by WP_030253393.1.
- L-Aspartate + Carbamoyl phosphate -> N-Carbamoyl-L-aspartate + H+ + Phosphate in the cytosol. Aspartate carbamoyltransferase (EC 2.1.3.2), encoded by WP_030251591.1 or WP_078600977.1.
- (S)-Dihydroorotate + H2O <-> N-Carbamoyl-L-aspartate + H+ in the cytosol. Dihydroorotase (EC 3.5.2.3), encoded by WP_030251587.1 or WP_030265450.1.
- ATP + L-Glutamine + H2O + UTP -> ADP + CTP + L-Glutamate + 2 H+ + Phosphate in the cytosol. CTP synthase (glutamine) (EC 6.3.4.2), encoded by WP_030266921.1.
- (S)-Dihydroorotate + Ubiquinone-8 -> Orotate + Ubiquinol-8 in the cytosol. Dihydoorotic acid dehydrogenase (quinone8), encoded by WP_030251576.1.
- Orotidine 5'-phosphate + Diphosphate <-> Orotate + 5-Phospho-alpha-D-ribose 1-diphosphate in the cytosol. Orotate phosphoribosyltransferase (EC 2.4.2.10), encoded by WP_030259085.1.
- L-Glutamine + H2O + 5-Phospho-alpha-D-ribose 1-diphosphate -> L-Glutamate + Diphosphate + 5-Phospho-beta-D-ribosylamine in the cytosol. Glutamine phosphoribosyldiphosphate amidotransferase (EC 2.4.2.14), encoded by WP_030256439.1 or WP_030258990.1.
- ATP + Glycine + 5-Phospho-beta-D-ribosylamine <-> ADP + N1-(5-Phospho-D-ribosyl)glycinamide + H+ + Phosphate in the cytosol. Phosphoribosylglycinamide synthase (EC 6.3.4.13), encoded by WP_030259019.1.
- (S)-Dihydroorotate + Menaquinone 8 -> Menaquinol 8 + Orotate in the cytosol. Dihydroorotic acid (menaquinone-8), encoded by WP_030251576.1.
- H2O + IMP + NAD+ -> H+ + NADH + Xanthosine 5'-phosphate in the cytosol. IMP dehydrogenase (EC 1.1.1.205), encoded by WP_030252913.1 or WP_030262970.1 or (WP_030251520.1 and WP_030262966.1 and WP_030262970.1).
- ATP + Ammonium + Xanthosine 5'-phosphate -> AMP + GMP + 2 H+ + Diphosphate in the cytosol. GMP synthase (EC 6.3.5.2), encoded by WP_030249398.1.
- ATP + L-Glutamine + H2O + Xanthosine 5'-phosphate -> AMP + L-Glutamate + GMP + 2 H+ + Diphosphate in the cytosol. GMP synthase (EC 6.3.5.2), encoded by WP_030249398.1 or WP_030254318.1.
- H+ + Orotidine 5'-phosphate -> CO2 + UMP in the cytosol. Orotidine-5'-phosphate decarboxylase (EC 4.1.1.23), encoded by WP_030251575.1.
- 5-amino-1-(5-phospho-D-ribosyl)imidazole-4-carboxylate + L-Aspartate + ATP -> (S)-2-[5-Amino-1-(5-phospho-D-ribosyl)imidazole-4-carboxamido]succinate + ADP + H+ + Phosphate in the cytosol. Phosphoribosylaminoimidazolesuccinocarboxamide synthase (EC 6.3.2.6), encoded by WP_030259011.1.

Genes: WP_030261356.1, WP_030259051.1, WP_030254190.1, WP_030253393.1, WP_030251591.1, WP_078600977.1, WP_030266921.1, WP_030251576.1, WP_030251587.1, WP_030265450.1, WP_030254191.1, WP_030256439.1, WP_030258990.1, WP_030249398.1, WP_030254318.1, WP_030252913.1, WP_030262970.1, WP_030251520.1, WP_030262966.1, WP_030251575.1, WP_030259085.1, WP_030259019.1, WP_030258987.1, WP_030259011.1, WP_030259000.1, WP_037959990.1

Subsystem: Purine and Pyrimidine Biosynthesis